chlorogenic acid biosynthesis I

Organism: Ananas comosus
Source: PineappleCyc enzyme list, placed on PMN pathways by enzyme name (computationally predicted pathway/genome database)

Identifier: PWY-6039
Pathway class: Cinnamate Biosynthesis
Linked pathways: (E)-4-coumaroyl-CoA -> phenylpropanoid biosynthesis, initial reactions
Evidence in the reference record: computational

Summary (from the reference record of this pathway):
Chlorogenic acids (CGAs) are a group of soluble phenolic compounds that are produced by a variety of plants, including Coffea canephora (robusta coffee). CGAs include esters formed between certain hydroxycinnamic acids and quinate or its derivative shikimate. The most common CGA compound is 5-caffeoylquinate (5-CQA) [PMID 17333503]. Other main groups of CGAs identified in green coffee beans include other CQA isomers, as well as dicaffeoylquinic and feruloylquinic acid isomers [PMID 12861362]. CGAs fulfil various physiological roles in plants. For example, they are known to be involved in the protection of plants from abiotic stresses such as UV damage and in increased resistance to bacterial infections [PMID 15107863]. Biosynthesis of 5-CQA can be catalyzed by the cytochrome P450 enzyme, CYP98A36. However, that enzyme can only hydroxylate the chlorogenic acid precursor 4-coumaroyl quinate. Another enzyme, CYP98A35, is able to metabolize both 4-coumaroyl quinate and 4-coumaroylshikimate with the same efficiency. CGA biosynthesis and accumulation occurred mainly in the shoot tip and in the phloem of the vascular bundles. The biosynthetic activity of chlorogenic acids was clearly reduced in ripening and ripe seeds, especially in Coffea canephora [PMID 18069248]. An alternate pathway for CGA biosynthesis is described in chlorogenic acid biosynthesis II.

Reactions in order:
1. L-quinate + (E)-4-coumaroyl-CoA => trans-5-O-(4-coumaroyl)-D-quinate + coenzyme A (EC 2.3.1.133; RXN-2601)
   no enzyme is linked to this step in the database
2. shikimate + (E)-4-coumaroyl-CoA => 4-coumaroylshikimate + coenzyme A (EC 2.3.1.133; 2.3.1.133-RXN)
   enzyme: shikimate O-hydroxycinnamoyltransferase, encoded by Aco026370, Aco018303, Aco012069, Aco012068, Aco012071, Aco016948, Aco012072, Aco016947, Aco006863, Aco011576, Aco010653, Aco011573, Aco011577, Aco010035, Aco019693, Aco029508, Aco030260, Aco030261, Aco030262, Aco030263
3. 4-coumaroylshikimate + NADPH + dioxygen + H+ => 5-O-caffeoylshikimate + NADP+ + H2O (EC 1.14.13.36; RXN-2581)
   enzyme: p-coumaroyl ester 3'-hydroxylase, encoded by Aco023780, Aco021909, Aco007241, Aco004121
4. 5-O-caffeoylshikimate + coenzyme A => (E)-caffeoyl-CoA + shikimate (EC 2.3.1; RXN-2621)
   enzyme: caffeoyl-CoA:shikimate O-(hydroxycinnamoyl)transferase, encoded by Aco014108
5. H+ + trans-5-O-(4-coumaroyl)-D-quinate + dioxygen + NADPH => chlorogenate + H2O + NADP+ (EC 1.14.13.36; 1.14.13.36-RXN)
   enzyme: trans-5-O-(4-coumaroyl)-D-quinate,NADPH:oxygen oxidoreductase (3-hydroxylating), encoded by Aco023780, Aco021909, Aco007241, Aco004121
   follows step 1
6. chlorogenate + coenzyme A <=> (E)-caffeoyl-CoA + L-quinate (EC 2.3.1; RXN-2622)
   no enzyme is linked to this step in the database
7. S-adenosyl-L-methionine + (E)-caffeoyl-CoA => H+ + feruloyl-CoA + S-adenosyl-L-homocysteine (EC 2.1.1.104; CAFFEOYL-COA-O-METHYLTRANSFERASE-RXN)
   enzyme: caffeoyl-CoA O-methyltransferase, encoded by Aco000942, Aco000839, Aco000838, Aco000946, Aco017493, Aco018902, Aco011498, Aco013273
   follows step 4

Genes (33): Aco026370, Aco018303, Aco012069, Aco012068, Aco012071, Aco016948, Aco012072, Aco016947, Aco006863, Aco011576, Aco010653, Aco011573, Aco011577, Aco010035, Aco019693, Aco029508, Aco030260, Aco030261, Aco030262, Aco030263, Aco023780, Aco021909, Aco007241, Aco004121, Aco014108, Aco000942, Aco000839, Aco000838, Aco000946, Aco017493, Aco018902, Aco011498, Aco013273
